Cell cycle organisation > organelle division > plastid division > ARC5-recruitment factor (PDV)
Oryza brachyantha, MapMan bin assignment (PLAZA 5.0)

Identifier: 13.6.1.4
Parent bin: Cell cycle organisation > organelle division > plastid division

Genes assigned to this bin (4):
- LOC102707221 (plastid division protein PDV1-like)
- LOC102717855 (plastid division protein PDV1-like)
- LOC102722033 (plastid division protein PDV2)
- OB02G20130
